Heme O biosynthesis in Geodermatophilus amargosae

Class: Porphyrin-containing compound metabolism. Proteins placed by automatic annotation (unreviewed entries).

Sub-pathway: heme O from protoheme
Step 1 of 1: heme o synthase (EC 2.5.1.141). Genes: ctaB (SAMN05660657_01430, A0A1I6YST4)
  heme b + (2E,6E)-farnesyl diphosphate + H2O = Fe(II)-heme o + diphosphate [RHEA:28070]
